Tet3
Organism: Rattus norvegicus (translated from human by orthology)
Identifier: D3ZQT7

Regulation collected from pathway and interaction resources:
1. A0A0G2JSI8 regulates transcription of Tet3 [HTRIdb; PMID 20610535]